Organism: Conservatibacter flavescens. Proteins placed by automatic annotation (unreviewed entries).

Sub-pathway: phosphatidylglycerol from CDP-diacylglycerol
Step 2 of 2: phosphatidylglycerophosphatase (EC 3.1.3.27). Genes: CVP05_01460 (A0A2M8S5U2)
  a 1,2-diacyl-sn-glycero-3-phospho-(1'-sn-glycero-3'-phosphate) + H2O = a 1,2-diacyl-sn-glycero-3-phospho-(1'-sn-glycerol) + phosphate [RHEA:33751]

Pathway: phosphatidylglycerol biosynthesis (phospholipid metabolism) in Conservatibacter flavescens.
